Proline biosynthesis in Polymorphospora rubra NBRC 101157

Genome GCF_018324255.1 (Actinomycetota); 4 of 4 orthologous groups present.

- ProB, Glutamate 5-kinase (COG0263; EC 2.7.2.11): Prubr_RS08105 (WP_212823214.1, 369 aa)
- ProA, Gamma-glutamyl phosphate reductase (COG0014; EC 1.2.1.41): Prubr_RS08110 (WP_212823223.1, 414 aa), Prubr_RS21845 (WP_246567467.1, 427 aa)
- ProC, Pyrroline-5-carboxylate reductase (COG0345; EC 1.5.1.2): Prubr_RS02135 (WP_212821065.1, 273 aa)
- OCDMu, Ornithine cyclodeaminase (COG2423; EC 4.3.1.12): Prubr_RS25370 (WP_212817441.1, 320 aa), Prubr_RS30505 (WP_212818366.1, 361 aa), Prubr_RS32925 (WP_212819157.1, 93 aa), Prubr_RS32930 (WP_246569098.1, 245 aa)
